Organism: Thermosediminibacter oceani DSM 16646, genome GCF_000144645.1 (Clostridia); 3 of 5 orthologous groups of one pathway present.

- XapA, Purine nucleoside phosphorylase (COG0005; EC 2.4.2.1): TOCE_RS01870 (WP_013275195.1, 267 aa), TOCE_RS03010 (WP_013275417.1, 273 aa)
- Apt, Adenine/guanine phosphoribosyltransferases (COG0503; EC 2.4.2.7): TOCE_RS00235 (WP_013274895.1, 274 aa), TOCE_RS06820 (WP_013276153.1, 170 aa)
- HptA, Hypoxanthine-guanine phosphoribosyltransferase (COG0634; EC 2.4.2.8): TOCE_RS10530 (WP_013276821.1, 185 aa)
Not found in this genome: DeoD (COG0813), Hpt1 (COG2236)

Pathway or system: Purine salvage.
